One subsystem of Gut microbiome atlas model msp_1008, a genome-scale metabolic model of unclassified ML615J-28 Tenericutes (metagenomic species pangenome msp_1008): 5 reactions.
The model file names no subsystems; reactions are grouped by the subsystem or pathway that their identifiers have in BiGG, VMH, KEGG or MetaCyc, so a group may be only a fragment of its pathway.

- NADPH + O2 + 2 H+ + 4-Hydroxybenzoate => H2O + NADP + CO2 + Quinol in the cytosol. 4-hydroxybenzoate,NADPH:oxygen oxidoreductase (1-hydroxylating, (EC 1.14.13.64), no gene assigned.
- H2O + 2-Hydroxymuconic semialdehyde => Formate + H+ + Oxopent-4-enoate in the cytosol. 2-hydroxymuconic semi-aldehyde (EC 3.7.1.9), no gene assigned.
- H+ + Glutaconyl-1-CoA => CO2 + Crotonyl-CoA in the cytosol. Glutaconyl-1-CoA carboxy-lyase (EC 4.1.1.70), no gene assigned.
- H+ + 4-Carboxymuconolactone <=> CO2 + 3-oxoadipate-enol-lactone in the cytosol. 4-Carboxymuconolactone carboxy-lyase (EC 4.1.1.44), no gene assigned.
- 4-Carboxy-4-hydroxy-2-oxoadipate <=> H2O + 4-Oxalomesaconate in the cytosol. 2-Hydroxy-4-oxobutane-1,2,4-tricarboxylate 2,3-hydro-lyase (EC 4.2.1.83), no gene assigned.

Subsystem: Benzoate degradation